Sphingolipid metabolism in Abrus precatorius

Class: Lipid metabolism. Proteins placed by automatic annotation (unreviewed entries).

Other members. Genes: LOC113855080 (A0A8B8KEX3), LOC113861454 (A0A8B8L3L0), LOC113867368 (A0A8B8LQ96), LOC113867588 (A0A8B8LSI4)
